Organism: Rattus norvegicus (translated from human by orthology)

Regulation collected from pathway and interaction resources:
Signalling regulators without a cited paper, each activates [this gene product]: A6K485 [Wang]
Binding partners, no direction known: A6KNH0 [HINT, IntAct; PMID 20674861, 27238017, 27551080, 32544384]; Dhdds [HPRD, Lit-BM-17, SPIKE; PMID 15110773, 16189514]; Negr1 [IntAct, Lit-BM-17; PMID 27940359]

Target: A6JDY2
Identifier: A6JDY2